Organism: Ilyobacter polytropus DSM 2926, genome GCF_000165505.1 (Fusobacteriota); 7 of 9 orthologous groups of one pathway present.

- NadB, Aspartate oxidase (COG0029; EC 1.4.3.16): ILYOP_RS11895 (WP_049774896.1, 423 aa), ILYOP_RS13070 (WP_013388976.1, 538 aa)
- NadA, Quinolinate synthase (COG0379; EC 2.5.1.72): ILYOP_RS11900 (WP_013388744.1, 305 aa)
- NadC, Nicotinate-nucleotide pyrophosphorylase (COG0157; EC 2.4.2.19): ILYOP_RS11890 (WP_013388742.1, 279 aa)
- PncB, Nicotinate phosphoribosyltransferase (COG1488; EC 6.3.4.21): ILYOP_RS14370 (WP_013389207.1, 501 aa)
- NadD, Nicotinate mononucleotide adenylyltransferase (COG1057; EC 2.7.7.18): ILYOP_RS05445 (WP_013387530.1, 188 aa)
- NadE, NAD+ synthase (COG0171; EC 6.3.1.5): ILYOP_RS08590 (WP_013388148.1, 273 aa)
- PncC, Nicotinamide mononucleotide deamidase (COG1546; EC 3.5.1.42): ILYOP_RS01180 (WP_013386676.1, 402 aa)
Not found in this genome: NadR (COG1056), NadR3 (COG3172)

Pathway or system: NAD biosynthesis.
